A KEGG organism pathway
Organism: Thermococcus camini (Prokaryotes > Archaea > Methanobacteriota > Thermococcus)
Projected from a reference pathway through KEGG orthologs, so not all of it need apply to this organism.

[Reactions]
- Acetoacetyl-[acp] <=> (3R)-3-Hydroxybutanoyl-[acyl-carrier protein]. (3R)-3-Hydroxybutanoyl-[acyl-carrier protein] + NADP+ <=> Acetoacetyl-[acp] + NADPH + H+ (R04533, EC 1.1.1.100). Catalysed by 3-oxoacyl-[acyl-carrier protein] reductase: TIRI35C_1109, TIRI35C_1357.
- 3-Oxohexanoyl-[acp] <=> (3R)-3-Hydroxyhexanoyl-[acyl-carrier protein]. (3R)-3-Hydroxyhexanoyl-[acyl-carrier protein] + NADP+ <=> 3-Oxohexanoyl-[acp] + NADPH + H+ (R04953, EC 1.1.1.100). Catalysed by 3-oxoacyl-[acyl-carrier protein] reductase: TIRI35C_1109, TIRI35C_1357.
- 3-Oxooctanoyl-[acp] <=> (3R)-3-Hydroxyoctanoyl-[acyl-carrier protein]. (3R)-3-Hydroxyoctanoyl-[acyl-carrier protein] + NADP+ <=> 3-Oxooctanoyl-[acp] + NADPH + H+ (R04536, EC 1.1.1.100). Catalysed by 3-oxoacyl-[acyl-carrier protein] reductase: TIRI35C_1109, TIRI35C_1357.
- 3-Oxodecanoyl-[acp] <=> (3R)-3-Hydroxydecanoyl-[acyl-carrier protein]. (3R)-3-Hydroxydecanoyl-[acyl-carrier protein] + NADP+ <=> 3-Oxodecanoyl-[acp] + NADPH (R04534, EC 1.1.1.100). Catalysed by 3-oxoacyl-[acyl-carrier protein] reductase: TIRI35C_1109, TIRI35C_1357.
- 3-Oxododecanoyl-[acp] <=> (3R)-3-Hydroxydodecanoyl-[acyl-carrier protein]. (3R)-3-Hydroxydodecanoyl-[acyl-carrier protein] + NADP+ <=> 3-Oxododecanoyl-[acp] + NADPH + H+ (R04964, EC 1.1.1.100). Catalysed by 3-oxoacyl-[acyl-carrier protein] reductase: TIRI35C_1109, TIRI35C_1357.
- 3-Oxotetradecanoyl-[acp] <=> (3R)-3-Hydroxytetradecanoyl-[acyl-carrier protein]. (3R)-3-Hydroxytetradecanoyl-[acyl-carrier protein] + NADP+ <=> 3-Oxotetradecanoyl-[acp] + NADPH + H+ (R04566, EC 1.1.1.100). Catalysed by 3-oxoacyl-[acyl-carrier protein] reductase: TIRI35C_1109, TIRI35C_1357.
- 3-Oxohexadecanoyl-[acp] <=> (3R)-3-Hydroxypalmitoyl-[acyl-carrier protein]. (3R)-3-Hydroxypalmitoyl-[acyl-carrier protein] + NADP+ <=> 3-Oxohexadecanoyl-[acp] + NADPH + H+ (R04543, EC 1.1.1.100). Catalysed by 3-oxoacyl-[acyl-carrier protein] reductase: TIRI35C_1109, TIRI35C_1357.
- 3-Oxoacyl-[acyl-carrier protein] <=> (3R)-3-Hydroxyacyl-[acyl-carrier protein]. (3R)-3-Hydroxyacyl-[acyl-carrier protein] + NADP+ <=> 3-Oxoacyl-[acyl-carrier protein] + NADPH + H+ (R02767, EC 1.1.1.100). Catalysed by 3-oxoacyl-[acyl-carrier protein] reductase: TIRI35C_1109, TIRI35C_1357.
- 3-Oxostearoyl-[acp] <=> (3R)-3-Hydroxyoctadecanoyl-[acyl-carrier protein]. 3-Oxostearoyl-[acp] + NADPH + H+ <=> (3R)-3-Hydroxyoctadecanoyl-[acyl-carrier protein] + NADP+ (R07763, EC 1.1.1.100). Catalysed by 3-oxoacyl-[acyl-carrier protein] reductase: TIRI35C_1109, TIRI35C_1357.

Name of this pathway: Fatty acid biosynthesis - Thermococcus camini
KEGG pathway tcq00061
Class: Metabolism > Lipid metabolism
